Propanoate metabolism - Methylibium petroleiphilum
KEGG pathway mpt00640
Organism: Methylibium petroleiphilum (Prokaryotes > Bacteria > Betaproteobacteria > Methylibium)
Derived from the reference map by orthology, which does not show that the pathway is active here.
Class: Metabolism > Carbohydrate metabolism

[Propanoyl-CoA metabolism, propanoyl-CoA => succinyl-CoA (module M00741, partly present)]
1) Propanoyl-CoA => (S)-Methylmalonyl-CoA. ATP + Propanoyl-CoA + HCO3- <=> ADP + Orthophosphate + (S)-Methylmalonyl-CoA (R01859, EC 6.4.1.3). Catalysed by propionyl-CoA carboxylase alpha subunit: Mpe_A1017; propionyl-CoA carboxylase beta subunit: Mpe_A1016.
2) (S)-Methylmalonyl-CoA <=> (R)-Methylmalonyl-CoA. Reaction R02765. No gene is listed for this step.
3) (R)-Methylmalonyl-CoA <=> Succinyl-CoA (R00833, EC 5.4.99.2). Catalysed by methylmalonyl-CoA mutase: Mpe_A1014.

[Further reactions]
  Propenoyl-CoA <=> 3-Hydroxypropionyl-CoA. 3-Hydroxypropionyl-CoA <=> Propenoyl-CoA + H2O (R03045, EC 4.2.1.17). Catalysed by enoyl-CoA hydratase: Mpe_A0597.
  3-Oxopropanoate => Acetyl-CoA. 3-Oxopropanoate + CoA + NAD+ <=> Acetyl-CoA + CO2 + NADH + H+ (R00705, EC 1.2.1.18, 1.2.1.27). Catalysed by malonate-semialdehyde dehydrogenase (acetylating) / methylmalonate-semialdehyde dehydrogenase: Mpe_A3524.
  3-Oxopropanoate => Acetyl-CoA. 3-Oxopropanoate + CoA + NADP+ <=> Acetyl-CoA + CO2 + NADPH + H+ (R00706, EC 1.2.1.18). Catalysed by malonate-semialdehyde dehydrogenase (acetylating) / methylmalonate-semialdehyde dehydrogenase: Mpe_A3524.
  (Z)-But-2-ene-1,2,3-tricarboxylate <=> (2S,3R)-3-Hydroxybutane-1,2,3-tricarboxylate. (2S,3R)-3-Hydroxybutane-1,2,3-tricarboxylate <=> (Z)-But-2-ene-1,2,3-tricarboxylate + H2O (R04425, EC 4.2.1.99). Catalysed by aconitate hydratase 2 / 2-methylisocitrate dehydratase: Mpe_A1363.
  Propanoyl-CoA <=> Propionyladenylate. Propionyladenylate + CoA <=> AMP + Propanoyl-CoA (R00926, EC 6.2.1.1, 6.2.1.17). Catalysed by acetyl-CoA synthetase: Mpe_A1385, Mpe_A0343; propionyl-CoA synthetase: Mpe_A2513, Mpe_A0395.
  Propionyladenylate <=> Propanoate. ATP + Propanoate <=> Diphosphate + Propionyladenylate (R01354, EC 6.2.1.1, 6.2.1.17). Catalysed by acetyl-CoA synthetase: Mpe_A1385, Mpe_A0343; propionyl-CoA synthetase: Mpe_A2513, Mpe_A0395.
  Enzyme N6-(dihydrolipoyl)lysine => Enzyme N6-(lipoyl)lysine. Enzyme N6-(dihydrolipoyl)lysine + NAD+ <=> Enzyme N6-(lipoyl)lysine + NADH + H+ (R07618, EC 1.8.1.4). Catalysed by dihydrolipoyl dehydrogenase: Mpe_A2010, Mpe_A2524, Mpe_A2126.
  Propenoyl-CoA => Propanoyl-CoA. Propanoyl-CoA + NADP+ <=> Propenoyl-CoA + NADPH + H+ (R00919, EC 1.3.1.-). Catalysed by acrylyl-CoA reductase (NADPH): Mpe_A2517, Mpe_A0901, Mpe_A1932.
  3-Oxopropanoate <=> beta-Alanine. L-Alanine + 3-Oxopropanoate <=> Pyruvate + beta-Alanine (R00907, EC 2.6.1.18). Catalysed by beta-alanine--pyruvate transaminase: Mpe_A1898.
  beta-Alanine <=> 3-Oxopropanoate. beta-Alanine + 2-Oxoglutarate <=> 3-Oxopropanoate + L-Glutamate (R00908, EC 2.6.1.19). Catalysed by 4-aminobutyrate aminotransferase: Mpe_A1910.
  Acetyl-CoA => Malonyl-CoA. ATP + Acetyl-CoA + HCO3- <=> ADP + Orthophosphate + Malonyl-CoA (R00742, EC 6.4.1.2). Catalysed by acetyl-CoA carboxylase, biotin carboxylase subunit: Mpe_A3207; acetyl-CoA carboxylase carboxyl transferase subunit alpha: Mpe_A2454; acetyl-CoA carboxylase carboxyl transferase subunit beta: Mpe_A2155; acetyl-CoA carboxylase biotin carboxyl carrier protein: Mpe_A3206.
  (S)-Methylmalonate semialdehyde => Propanoyl-CoA. (S)-Methylmalonate semialdehyde + CoA + NAD+ <=> Propanoyl-CoA + CO2 + NADH + H+ (R00935, EC 1.2.1.27). Catalysed by malonate-semialdehyde dehydrogenase (acetylating) / methylmalonate-semialdehyde dehydrogenase: Mpe_A3524.
  Succinate <=> Succinyl-CoA. ATP + Succinate + CoA <=> ADP + Orthophosphate + Succinyl-CoA (R00405, EC 6.2.1.5). Catalysed by succinyl-CoA synthetase alpha subunit: Mpe_A0071; succinyl-CoA synthetase beta subunit: Mpe_A0072.

[Compounds on the reference map, across all species]
Acetyl-CoA; Succinate; Thiamin diphosphate; Malonyl-CoA; Succinyl-CoA; beta-Alanine; Propanoyl-CoA; 2-Oxobutanoate; Glycerone phosphate; Propanoate; (S)-Lactate; 3-Oxopropanoate; (S)-Lactaldehyde; Propanal; Acrylic acid; Methylglyoxal; Propane-1,2-diol; (S)-Methylmalonyl-CoA; Propynoate; Lactoyl-CoA; Propenoyl-CoA; 3-Hydroxypropanoate; (R)-Methylmalonyl-CoA; Methylmalonate; 2-Methylcitrate; beta-Alanyl-CoA; Propanoyl phosphate; (Z)-But-2-ene-1,2,3-tricarboxylate; (2S,3R)-3-Hydroxybutane-1,2,3-tricarboxylate; Hydroxyacetone; 3-Hydroxypropionyl-CoA; Propane-1-ol; Propionyladenylate; 2-Hydroxybutanoic acid; 3-Oxopropionyl-CoA; (S)-Methylmalonate semialdehyde; Enzyme N6-(lipoyl)lysine; Enzyme N6-(dihydrolipoyl)lysine; 2-(alpha-Hydroxypropyl)thiamine diphosphate; Enzyme N6-(S-propyldihydrolipoyl)lysine; 2-Methyl-trans-aconitate

[Related pathways]
  Glycolysis / Gluconeogenesis; Citrate cycle (TCA cycle); Glycine, serine and threonine metabolism; Cysteine and methionine metabolism; Valine, leucine and isoleucine degradation; beta-Alanine metabolism; Pyruvate metabolism; C5-Branched dibasic acid metabolism; Pantothenate and CoA biosynthesis
